Pathway: Acarbose and validamycin biosynthesis - Paraburkholderia tropica
KEGG pathway ptro00525
Organism: Paraburkholderia tropica (Prokaryotes > Bacteria > Betaproteobacteria > Paraburkholderia)
Derived from the reference map by orthology, which does not show that the pathway is active here.
Class: Metabolism > Biosynthesis of other secondary metabolites

## Reactions
- D-Glucose 1-phosphate => dTDP-glucose. dTTP + D-Glucose 1-phosphate <=> Diphosphate + dTDP-glucose (R02328, EC 2.7.7.24). Catalysed by glucose-1-phosphate thymidylyltransferase: rfbA (G5S35_03035), rfbA (G5S35_32395).
- dTDP-glucose => dTDP-4-oxo-6-deoxy-D-glucose. dTDP-glucose <=> dTDP-4-oxo-6-deoxy-D-glucose + H2O (R06513, EC 4.2.1.46). Catalysed by dTDP-glucose 4,6-dehydratase: rfbB (G5S35_03030), rfbB (G5S35_32400).

## Compounds on the reference map, across all species
D-Glucose 1-phosphate; dTDP-glucose; dTDP-4-amino-4,6-dideoxy-D-glucose; Acarbose; dTDP-4-oxo-6-deoxy-D-glucose; Validamycin A; 2-epi-5-epi-Valiolone; 2-epi-5-epi-Valiolone 7-phosphate; 5-epi-Valiolone 7-phosphate; 5-epi-Valiolone; 2-Keto-5-epi-valiolone; Valienone; Valienone 7-phosphate; Salbostatin; Cetoniacytone A; Validoxylamine A; alpha-D-Sedoheptulopyranose 7-phosphate; Acarbose 7IV-phosphate; 5-epi-Valiolol 7-phosphate; 1-epi-Valienol 7-phosphate; 1,7-Diphospho-1-epi-valienol; NDP-1-epi-valienol 7-phosphate; dTDP-acarviose-7-phosphate; 1-epi-Valienol 1-phosphate; NDP-1-epi-valienol; Salbostatin 6'-phosphate; Validamine 7-phosphate; Validone 7-phosphate; Validoxylamine A 7'-phosphate; 2-Amino-5-epi-valiolone; 2-Aminovalienone; Cetoniacytone B; Validamycin B; Valienol 1-phosphate; GDP-valienol; Valienol 7-phosphate

## Related pathways
- Pentose phosphate pathway; Amino sugar and nucleotide sugar metabolism
